L-proline biosynthesis in Acinetobacter baumannii AB0057

Class: Amino-acid biosynthesis. Proteins placed by automatic annotation (unreviewed entries).

Sub-pathway: L-proline from L-glutamate 5-semialdehyde
Step 1 of 1: pyrroline-5-carboxylate reductase (EC 1.5.1.2). Genes: proC (AB57_0713, A0A7U3Y4Z0), proC (AB57_1369, A0A7U3Y5C8)
  L-proline + NADP(+) = (S)-1-pyrroline-5-carboxylate + NADPH + 2 H(+) [RHEA:14109]
  L-proline + NAD(+) = (S)-1-pyrroline-5-carboxylate + NADH + 2 H(+) [RHEA:14105]
